Iron-sulfur cluster biosynthesis in Fusarium globosum

Class: Cofactor biosynthesis. Proteins placed by automatic annotation (unreviewed entries).

Other members. Genes: FGLOB1_9688 (A0A8H5XXU9)
